DTDP-L-rhamnose biosynthesis in Zoogloea dura

Class: Carbohydrate biosynthesis. Proteins placed by automatic annotation (unreviewed entries).

Member: dTDP-4-dehydrorhamnose 3,5-epimerase (EC 5.1.3.13). Genes: rfbC (HHL15_25960, A0A848GEK3)
  dTDP-4-dehydro-6-deoxy-alpha-D-glucose = dTDP-4-dehydro-beta-L-rhamnose [RHEA:16969]
Member: dTDP-4-dehydrorhamnose reductase (EC 1.1.1.133). Genes: rfbD (HHL15_25950, A0A848GFL5)
  dTDP-beta-L-rhamnose + NADP(+) = dTDP-4-dehydro-beta-L-rhamnose + NADPH + H(+) [RHEA:21796]
